Glycolysis in Uria aalge

Class: Carbohydrate degradation. Proteins placed by automatic annotation (unreviewed entries).

Sub-pathway: D-glyceraldehyde 3-phosphate and glycerone phosphate from D-glucose
Step 1 of 4: hexokinase (EC 2.7.1.1); glucokinase (EC 2.7.1.2). Genes: Hk1_1 (URIAAL_R06170, A0A7L3TP98), Hk1_0 (URIAAL_R06153, A0A7L3TPB9), Hk2 (URIAAL_R02897, A0A7L3UNL1)
  D-glucose + ATP = D-glucose 6-phosphate + ADP + H(+) [RHEA:17825]
  a D-hexose + ATP = a D-hexose 6-phosphate + ADP + H(+) [RHEA:22740]
  D-fructose + ATP = D-fructose 6-phosphate + ADP + H(+) [RHEA:16125]
Step 1 of 4: hexokinase (EC 2.7.1.1); glucokinase (EC 2.7.1.2); mannokinase (EC 2.7.1.7). Genes: Hk3 (URIAAL_R05857, A0A7L3TUY8), Gck (URIAAL_R03820, A0A7L3UN92)
  D-glucose + ATP = D-glucose 6-phosphate + ADP + H(+) [RHEA:17825]
  a D-hexose + ATP = a D-hexose 6-phosphate + ADP + H(+) [RHEA:22740]
  D-fructose + ATP = D-fructose 6-phosphate + ADP + H(+) [RHEA:16125]
  D-mannose + ATP = D-mannose 6-phosphate + ADP + H(+) [RHEA:11028]
Step 2 of 4: glucose-6-phosphate isomerase (EC 5.3.1.9). Genes: Gpi (URIAAL_R03194, A0A7L3U4L4)
  alpha-D-glucose 6-phosphate = beta-D-fructose 6-phosphate [RHEA:11816]
Step 3 of 4: 6-phosphofructokinase (EC 2.7.1.11). Genes: Pfkp (URIAAL_R01378, A0A7L3TR04), Pfkl (URIAAL_R14183, A0A7L3UF21), Pfkm (URIAAL_R13071, A0A7L3UQH9)
  beta-D-fructose 6-phosphate + ATP = beta-D-fructose 1,6-bisphosphate + ADP + H(+) [RHEA:16109]
Step 4 of 4: fructose-bisphosphate aldolase (EC 4.1.2.13). Genes: Aldoc (URIAAL_R03419, A0A7L3TMH3), Aldob (URIAAL_R12858, A0A7L3UG88), Aldoa_0 (URIAAL_R13047, A0A7L3UNZ3)
  beta-D-fructose 1,6-bisphosphate = D-glyceraldehyde 3-phosphate + dihydroxyacetone phosphate [RHEA:14729]

Sub-pathway: D-glyceraldehyde 3-phosphate from glycerone phosphate
Step 1 of 1: triose-phosphate isomerase (EC 5.3.1.1); methylglyoxal synthase (EC 4.2.3.3). Genes: Tpi1 (URIAAL_R04966, A0A7L3U7G9)
  D-glyceraldehyde 3-phosphate = dihydroxyacetone phosphate [RHEA:18585]
  dihydroxyacetone phosphate = methylglyoxal + phosphate [RHEA:17937]

Sub-pathway: pyruvate from D-glyceraldehyde 3-phosphate
Step 1 of 5: glyceraldehyde-3-phosphate dehydrogenase (phosphorylating) (EC 1.2.1.12); glyceraldehyde-3-phosphate dehydrogenase (NAD(P)(+)) (phosphorylating) (EC 1.2.1.59). Genes: Gapdh (URIAAL_R04984, A0A7L3U8S6)
  D-glyceraldehyde 3-phosphate + phosphate + NAD(+) = (2R)-3-phospho-glyceroyl phosphate + NADH + H(+) [RHEA:10300]
  S-nitroso-L-cysteinyl-[GAPDH] + L-cysteinyl-[protein] = L-cysteinyl-[GAPDH] + S-nitroso-L-cysteinyl-[protein] [RHEA:66684]
Step 2 of 5: phosphoglycerate kinase (EC 2.7.2.3). Genes: Pgk (URIAAL_R00658, A0A7L3U043)
  (2R)-3-phosphoglycerate + ATP = (2R)-3-phospho-glyceroyl phosphate + ADP [RHEA:14801]
Step 4 of 5: phosphopyruvate hydratase (EC 4.2.1.11). Genes: Eno4 (URIAAL_R01724, A0A7L3TL28), Eno1 (URIAAL_R12691, A0A7L3TPK9)
  (2R)-2-phosphoglycerate = phosphoenolpyruvate + H2O [RHEA:10164]
Step 5 of 5: pyruvate kinase (EC 2.7.1.40). Genes: Pkm (URIAAL_R12709, A0A7L3UQ57)
  pyruvate + ATP = phosphoenolpyruvate + ADP + H(+) [RHEA:18157]

Not placed at a step:
Other members. Genes: Eno2 (URIAAL_R04967, A0A7L3U7X6), Aldoa_1 (URIAAL_R15175, A0A7L3UQG0)
